A KEGG organism pathway
Organism: Aeribacillus pallidus (Prokaryotes > Bacteria > Bacilli > Aeribacillus)
Genes are placed on KEGG's reference pathway by orthology. The organism may not use every step.
Only part of this genome's gene assignments is listed here.

Reaction sequence 1
Step 1: Phosphoenolpyruvate + D-Erythrose 4-phosphate => 2-Dehydro-3-deoxy-D-arabino-heptonate 7-phosphate. Phosphoenolpyruvate + D-Erythrose 4-phosphate + H2O <=> 2-Dehydro-3-deoxy-D-arabino-heptonate 7-phosphate + Orthophosphate (R01826, EC 2.5.1.54). Catalysed by 3-deoxy-7-phosphoheptulonate synthase / chorismate mutase: AP3564_03260.
Step 2: 2-Dehydro-3-deoxy-D-arabino-heptonate 7-phosphate => 3-Dehydroquinate. 2-Dehydro-3-deoxy-D-arabino-heptonate 7-phosphate <=> 3-Dehydroquinate + Orthophosphate (R03083, EC 4.2.3.4). Catalysed by 3-dehydroquinate synthase: AP3564_17175.
Step 3: 3-Dehydroquinate <=> 3-Dehydroshikimate. 3-Dehydroquinate <=> 3-Dehydroshikimate + H2O (R03084, EC 4.2.1.10). Catalysed by 3-dehydroquinate dehydratase II: AP3564_17925.
Step 4: 3-Dehydroshikimate <=> Shikimate. Shikimate + NADP+ <=> 3-Dehydroshikimate + NADPH + H+ (R02413, EC 1.1.1.25). Catalysed by shikimate dehydrogenase: AP3564_18565.
Step 5: Shikimate => Shikimate 3-phosphate. ATP + Shikimate <=> ADP + Shikimate 3-phosphate (R02412, EC 2.7.1.71). Catalysed by shikimate kinase: AP3564_01280.
Step 6: Shikimate 3-phosphate <=> 5-O-(1-Carboxyvinyl)-3-phosphoshikimate. Phosphoenolpyruvate + Shikimate 3-phosphate <=> Orthophosphate + 5-O-(1-Carboxyvinyl)-3-phosphoshikimate (R03460, EC 2.5.1.19). Catalysed by 3-phosphoshikimate 1-carboxyvinyltransferase: AP3564_17125.
Step 7: 5-O-(1-Carboxyvinyl)-3-phosphoshikimate => Chorismate. 5-O-(1-Carboxyvinyl)-3-phosphoshikimate <=> Chorismate + Orthophosphate (R01714, EC 4.2.3.5). Catalysed by chorismate synthase: AP3564_17180.

Reaction sequence 2
Step 1: Chorismate => Anthranilate. Chorismate + Ammonia <=> Anthranilate + Pyruvate + H2O (R00985, EC 4.1.3.27). Catalysed by anthranilate synthase component I: AP3564_17165. Alternatively: Chorismate + L-Glutamine <=> Anthranilate + Pyruvate + L-Glutamate (R00986, EC 4.1.3.27). Catalysed by anthranilate synthase component I: AP3564_17165.
Step 2: Anthranilate <=> N-(5-Phospho-D-ribosyl)anthranilate. N-(5-Phospho-D-ribosyl)anthranilate + Diphosphate <=> Anthranilate + 5-Phospho-alpha-D-ribose 1-diphosphate (R01073, EC 2.4.2.18). Catalysed by anthranilate phosphoribosyltransferase: AP3564_17160.
Step 3: N-(5-Phospho-D-ribosyl)anthranilate <=> 1-(2-Carboxyphenylamino)-1-deoxy-D-ribulose 5-phosphate (R03509, EC 5.3.1.24). Catalysed by phosphoribosylanthranilate isomerase: AP3564_17150.
Step 4: 1-(2-Carboxyphenylamino)-1-deoxy-D-ribulose 5-phosphate <=> Indoleglycerol phosphate. 1-(2-Carboxyphenylamino)-1-deoxy-D-ribulose 5-phosphate <=> Indoleglycerol phosphate + CO2 + H2O (R03508, EC 4.1.1.48). Catalysed by indole-3-glycerol phosphate synthase: AP3564_17155.
Step 5: Indoleglycerol phosphate <=> L-Tryptophan. L-Serine + Indoleglycerol phosphate <=> L-Tryptophan + D-Glyceraldehyde 3-phosphate + H2O (R02722, EC 4.2.1.20). Catalysed by tryptophan synthase alpha chain: AP3564_17140; tryptophan synthase beta chain: AP3564_02750, AP3564_17145.

Reaction sequence 3
Step 1: Chorismate <=> Prephenate (R01715, EC 5.4.99.5). Catalysed by chorismate mutase: AP3564_17170; chorismate mutase: AP3564_18855; 3-deoxy-7-phosphoheptulonate synthase / chorismate mutase: AP3564_03260.
Step 2: Prephenate => Phenylpyruvate. Prephenate <=> Phenylpyruvate + H2O + CO2 (R01373, EC 4.2.1.51). Catalysed by prephenate dehydratase: AP3564_18850.
Step 3: Phenylpyruvate <=> L-Phenylalanine. L-Phenylalanine + 2-Oxoglutarate <=> Phenylpyruvate + L-Glutamate (R00694, EC 2.6.1.1, 2.6.1.9). Catalysed by aspartate aminotransferase: AP3564_16985; histidinol-phosphate aminotransferase: AP3564_17135.

Reaction sequence 4
Step 1: Chorismate <=> Prephenate. Reaction R01715 (AP3564_17170, AP3564_18855, AP3564_03260), as in step 1 of reaction sequence 3.
Step 2: Prephenate <=> 3-(4-Hydroxyphenyl)pyruvate. Prephenate + NAD+ <=> 3-(4-Hydroxyphenyl)pyruvate + CO2 + NADH + H+ (R01728, EC 1.3.1.12). Catalysed by prephenate dehydrogenase: AP3564_17130.
Step 3: 3-(4-Hydroxyphenyl)pyruvate <=> L-Tyrosine. L-Tyrosine + 2-Oxoglutarate <=> 3-(4-Hydroxyphenyl)pyruvate + L-Glutamate (R00734, EC 2.6.1.1, 2.6.1.9). Catalysed by aspartate aminotransferase: AP3564_16985; histidinol-phosphate aminotransferase: AP3564_17135.

Further reactions
* L-Arogenate => L-Phenylalanine. L-Arogenate <=> L-Phenylalanine + H2O + CO2 (R00691, EC 4.2.1.51). Catalysed by prephenate dehydratase: AP3564_18850.
* Indoleglycerol phosphate <=> Indole. Indoleglycerol phosphate <=> Indole + D-Glyceraldehyde 3-phosphate (R02340, EC 4.2.1.20). Catalysed by tryptophan synthase alpha chain: AP3564_17140; tryptophan synthase beta chain: AP3564_02750, AP3564_17145.
* Indole => L-Tryptophan. L-Serine + Indole <=> L-Tryptophan + H2O (R00674, EC 4.2.1.20). Catalysed by tryptophan synthase alpha chain: AP3564_17140; tryptophan synthase beta chain: AP3564_02750, AP3564_17145.

Name of this pathway: Phenylalanine, tyrosine and tryptophan biosynthesis - Aeribacillus pallidus
KEGG pathway apak00400
Class: Metabolism > Amino acid metabolism

Modules complete in this genome
* Shikimate pathway, phosphoenolpyruvate + erythrose-4P => chorismate (M00022)
